One subsystem of EMBL GEMs Jonesia denitrificans DSM 20603, a genome-scale metabolic model of Jonesia denitrificans DSM 20603: 7 reactions and 7 genes.
The model file names no subsystems; reactions are grouped by the subsystem or pathway that their identifiers have in BiGG, VMH, KEGG or MetaCyc, so a group may be only a fragment of its pathway.

1. D-serine dehydrogenase
   NADP+ + D-Serine <-> 2-Aminomalonate semialdehyde + H+ + NADPH  (cytosol)
   Genes: WP_015770510.1

2. L-serine dehydrogenase, EC 1.1.1.276
   NADP+ + L-Serine <-> 2-Aminomalonate semialdehyde + H+ + NADPH  (cytosol)
   Genes: WP_015770510.1

3. Phosphoglycerate dehydrogenase, EC 1.1.1.95
   3-Phospho-D-glycerate + NAD+ -> 3-Phosphohydroxypyruvate + H+ + NADH  (cytosol)
   Genes: WP_041288214.1

4. Phosphoserine transaminase, EC 2.6.1.52
   3-Phosphohydroxypyruvate + L-Glutamate -> 2-Oxoglutarate + O-Phospho-L-serine  (cytosol)
   Genes: WP_083775224.1

5. Phosphoserine phosphatase (L-serine), EC 3.1.3.3
   H2O + O-Phospho-L-serine -> Phosphate + L-Serine  (cytosol)
   Genes: WP_015771452.1 or WP_015772491.1

6. Glycine hydroxymethyltransferase, reversible, EC 2.1.2.1
   L-Serine + 5,6,7,8-Tetrahydrofolate <-> Glycine + H2O + 5,10-Methylenetetrahydrofolate  (cytosol)
   Genes: WP_015770986.1

7. L-serine deaminase, EC 4.3.1.19
   L-Serine -> Ammonium + Pyruvate  (cytosol)
   Genes: WP_015772165.1

Genes: WP_015770510.1, WP_015770986.1, WP_041288214.1, WP_083775224.1, WP_015771452.1, WP_015772491.1, WP_015772165.1

Subsystem: Glycine and Serine Metabolism